Lipopolysaccharide biosynthesis in Hymenobacter roseosalivarius DSM 11622

Class: Bacterial outer membrane biogenesis. Proteins placed by automatic annotation (unreviewed entries).

Member: 3-deoxy-8-phosphooctulonate synthase (EC 2.5.1.55). Genes: SAMN00120144_1570 (A0A1W1VW82)
  D-arabinose 5-phosphate + phosphoenolpyruvate + H2O = 3-deoxy-alpha-D-manno-2-octulosonate-8-phosphate + phosphate [RHEA:14053]
